# Amino acid metabolism > degradation > branched-chain amino acid > acyl-CoA dehydrogenase oxidation > ETF electron transfer flavoprotein heterodimer

Organism: Beta vulgaris
Source: MapMan bin assignment (PLAZA 5.0)

Amino acid metabolism > degradation > branched-chain amino acid > acyl-CoA dehydrogenase oxidation > ETF electron transfer flavoprotein heterodimer > subunit alpha (1):
EL10Ac4g07934

Amino acid metabolism > degradation > branched-chain amino acid > acyl-CoA dehydrogenase oxidation > ETF electron transfer flavoprotein heterodimer > subunit beta (1):
EL10Ac3g05029

Identifier: 4.2.7.8.1
Parent bin: Amino acid metabolism > degradation > branched-chain amino acid > acyl-CoA dehydrogenase oxidation
Child terms with annotated genes: Amino acid metabolism > degradation > branched-chain amino acid > acyl-CoA dehydrogenase oxidation > ETF electron transfer flavoprotein heterodimer > subunit alpha (1); Amino acid metabolism > degradation > branched-chain amino acid > acyl-CoA dehydrogenase oxidation > ETF electron transfer flavoprotein heterodimer > subunit beta (1)
